Quorum sensing - Shewanella aestuarii
KEGG pathway saes02024
Organism: Shewanella aestuarii (Prokaryotes > Bacteria > other Gammaproteobacteria > Shewanella)
Derived from the reference map by orthology, which does not show that the pathway is active here.
Class: Cellular Processes > Cellular community - prokaryotes

[Interactions and regulation (reference wiring, genes placed by orthology)]
  HBH39_04820 [qseC] activates HBH39_04815 [qseB] by phosphorylation.
  luxS is linked to R-THMF (relation type not given).

[Genes]
  luxS (HBH39_04030): S-ribosylhomocysteine lyase [K07173; EC 4.4.1.21]
  hfq (HBH39_03105): RNA chaperone Hfq [K03666]
  HBH39_06650: anthranilate synthase component 1 [K01657; EC 4.1.3.27]
  HBH39_06645: aminodeoxychorismate/anthranilate synthase component II [K01658; EC 4.1.3.27]
  HBH39_10120: 3-deoxy-7-phosphoheptulonate synthase [K01626; EC 2.5.1.54]
  HBH39_12635: 3-deoxy-7-phosphoheptulonate synthase [K01626; EC 2.5.1.54]
  aroG (HBH39_14520): 3-deoxy-7-phosphoheptulonate synthase AroG [K01626; EC 2.5.1.54]
  HBH39_04820: two-component sensor histidine kinase [K07645; EC 2.7.13.3]
  HBH39_04815: response regulator transcription factor [K07666]
  HBH39_14925: pectate lyase [K01728; EC 4.2.2.2]
  HBH39_01420: AMP-binding protein [K01897; EC 6.2.1.3]
  HBH39_03815: AMP-binding protein [K01897; EC 6.2.1.3]
  fadD (HBH39_07685): long-chain-fatty-acid--CoA ligase FadD [K01897; EC 6.2.1.3]
  HBH39_17150: long-chain fatty acid--CoA ligase [K01897; EC 6.2.1.3]
  crp (HBH39_03200): cAMP-activated global transcriptional regulator CRP [K10914]
  HBH39_16095: Crp/Fnr family transcriptional regulator [K10914]
  ribA (HBH39_06920): GTP cyclohydrolase II [K01497; EC 3.5.4.25]
  ribD (HBH39_04315): bifunctional diaminohydroxyphosphoribosylaminopyrimidine deaminase/5-amino-6-(5-phosphoribosylamino)uracil reductase RibD [K11752; EC 3.5.4.26, 1.1.1.193]
  HBH39_14150: TolC family protein [K18139]
  yidC (HBH39_17515): membrane protein insertase YidC [K03217]
  secE (HBH39_00685): preprotein translocase subunit SecE [K03073]
  secG (HBH39_04115): preprotein translocase subunit SecG [K03075]
  secY (HBH39_00850): preprotein translocase subunit SecY [K03076]
  yajC (HBH39_11525): preprotein translocase subunit YajC [K03210]
  secA (HBH39_16225): preprotein translocase subunit SecA [K03070; EC 7.4.2.8]
  ftsY (HBH39_01125): signal recognition particle-docking protein FtsY [K03110]
  secB (HBH39_17240): protein-export chaperone SecB [K03071]
  ffh (HBH39_12660): signal recognition particle protein [K03106; EC 3.6.5.4]
